MapMan bin: Phytohormone action > signalling peptides > NCRP (non-cysteine-rich-peptide) category > DVL/ROT-peptide activity > DVL/RTFL-precursor polypeptide
Species: Manihot esculenta
Database: MapMan bin assignment (MapMan store resource 540)
Identifier: 11.10.1.6.1
Parent bin: Phytohormone action > signalling peptides > NCRP (non-cysteine-rich-peptide) category > DVL/ROT-peptide activity

Genes assigned to this bin (22):
- LOC110604245 (small polypeptide DEVIL 3)
- manes.05g139100
- manes.11g010700
- manes.10g028700
- LOC122724457 (small polypeptide DEVIL 16-like)
- manes.03g185200
- manes.16g065100
- LOC110617509 (small polypeptide DEVIL 4)
- LOC110613903 (small polypeptide DEVIL 19)
- manes.s018700
- LOC122724977 (small polypeptide DEVIL 14-like)
- manes.09g067400
- manes.02g066500
- manes.02g005500
- manes.07g117800
- manes.05g073900
- LOC110630075 (small polypeptide DEVIL 13)
- manes.05g021100
- manes.15g022400
- manes.10g049900
- LOC110631201 (small polypeptide DEVIL 4)
- LOC122723130 (small polypeptide DEVIL 13-like)
